Organism: Physcomitrium patens
Source: MapMan bin assignment (MapMan store resource 542)

Genes assigned to this bin (2):
- pp3c14_18710v3.1
- pp3c1_41986v3.1

MapMan bin: RNA biosynthesis > RNA polymerase II-dependent transcription > transcription co-activation > TFIId complex > component TAF7
Identifier: 15.3.4.2.5
Parent bin: RNA biosynthesis > RNA polymerase II-dependent transcription > transcription co-activation > TFIId complex
